Alanine, aspartate and glutamate metabolism in unclassified Lachnospiraceae (metagenomic species pangenome msp_0433)
Subsystem of Gut microbiome atlas model msp_0433, a genome-scale metabolic model of unclassified Lachnospiraceae (metagenomic species pangenome msp_0433). It holds 16 reactions.
The model file names no subsystems; reactions are grouped by the subsystem or pathway that their identifiers have in BiGG, VMH, KEGG or MetaCyc, so a group may be only a fragment of its pathway.

- H2O + 2-Oxoglutaramate => NH3 + 2-Oxoglutarate in the cytosol. 2-Oxoglutaramate amidohydrolase (EC 3.5.1.3), no gene assigned.
- NADPH + 2-Oxoglutarate + L-Glutamine + H+ => NADP + 2 L-Glutamate in the cytosol. L-Glutamate:NADP+ oxidoreductase (transaminating) (EC 1.4.1.13), no gene assigned.
- ATP + NH3 + L-Glutamate => ADP + Phosphate + L-Glutamine + H+ in the cytosol. L-Glutamate:ammonia ligase (ADP-forming) (EC 6.3.1.2), no gene assigned.
- H2O + L-Glutamine => NH3 + L-Glutamate in the cytosol. L-Glutamine amidohydrolase (EC 3.5.1.2, 3.5.1.38, 6.3.5.5), no gene assigned.
- 2-Oxoglutarate + L-Alanine <=> Pyruvate + L-Glutamate in the cytosol. L-Alanine:2-oxoglutarate aminotransferase (EC 2.6.1.2), no gene assigned.
- L-Glutamate + H+ => CO2 + GABA in the cytosol. L-Glutamate 1-carboxy-lyase (EC 4.1.1.15, 4.1.1.19), no gene assigned.
- 2-Oxoglutarate + GABA <=> L-Glutamate + 4-Oxobutanoate in the cytosol. 4-Aminobutanoate:2-oxoglutarate aminotransferase (EC 2.6.1.19), no gene assigned.
- 2-Oxoglutarate + L-Aspartate <=> L-Glutamate + Oxaloacetate in the cytosol. L-Aspartate:2-oxoglutarate aminotransferase (EC 2.6.1.1), no gene assigned.
- H2O + ATP + L-Aspartate + L-Glutamine => PPi + AMP + L-Glutamate + L-Asparagine in the cytosol. L-aspartate:L-glutamine amido-ligase (AMP-forming) (EC 6.3.5.4), no gene assigned.
- H2O + L-Asparagine => NH3 + L-Aspartate in the cytosol. L-Asparagine amidohydrolase (EC 3.5.1.1, 3.5.1.38), no gene assigned.
- H2O + O2 + L-Aspartate => NH3 + H2O2 + Oxaloacetate in the cytosol. L-Aspartic acid:oxygen oxidoreductase (deaminating) (EC 1.4.3.2, 1.4.3.16), no gene assigned.
- ATP + L-Aspartate + Citrulline <=> PPi + AMP + L-Argininosuccinate in the cytosol. L-Citrulline:L-aspartate ligase (AMP-forming) (EC 6.3.4.5), no gene assigned.
- L-Argininosuccinate => L-Arginine + Fumarate in the cytosol. N-(L-Argininosuccinate) arginie-lyase (EC 4.3.2.1), no gene assigned.
- L-Glutamine + D-fructose-6-phosphate => L-Glutamate + D-Glucosamine phosphate in the cytosol. L-Glutamine:D-fructose-6-phosphate aminotransferase (hexose (EC 2.6.1.16), no gene assigned.
- NADPH + NH3 + 2-Oxoglutarate + H+ => H2O + NADP + L-Glutamate in the cytosol. L-Glutamate:NADP+ oxidoreductase (deaminating) (EC 1.4.1.3, 1.4.1.4), no gene assigned.
- H2O + 2-Oxosuccinamate => NH3 + Oxaloacetate in the cytosol. 2-Oxosuccinamate amidohydrolase (EC 3.5.1.3), no gene assigned.